One subsystem of AGORA2 Fusobacterium nucleatum 13 3C, a genome-scale metabolic model of Fusobacterium nucleatum 13 3C, version 2.01: 20 reactions and 21 genes.

reaction | equation | compartment | EC | gene rule | PMID
S-adenosylhomocysteine nucleosidase reversible | S-Adenosyl-L-homocysteine + H2O <=> Adenine + S-Ribosyl-L-homocysteine | cytosol | 3.2.2.9 | HMPREF2085_RS07135 | -
S-ribosylhomocysteine cleavage enzyme | S-Ribosyl-L-homocysteine => 4,5-dihydroxy-2,3-pentanedione + L-homocysteine | cytosol | 4.4.1.21 | HMPREF2085_RS07855 | -
O-Acetyl-L-homoserine acetate-lyase | O-Acetyl-L-homoserine + Reduced thioredoxin + thiosulfate(2-) <=> Acetate + H+ + L-homocysteine + Sulfite + Oxidized thioredoxin | cytosol | 2.5.1.49 | HMPREF2085_RS00270 | -
cysteine synthase (Thiosulfate) | O-Acetyl-L-serine + Reduced thioredoxin + thiosulfate(2-) <=> Acetate + L-cysteine + H+ + Sulfite + Oxidized thioredoxin | cytosol | 2.5.1.47 | HMPREF2085_RS11475 or HMPREF2085_RS05930 or HMPREF2085_RS06805 | -
Cysteine Desulfhydrase | L-cysteine + H2O => Hydrogen sulfide + Ammonium + Pyruvate | cytosol | 4.4.1.1 | - | -
O-acetylhomoserine (thiol)-lyase | O-Acetyl-L-homoserine + Hydrogen sulfide => Acetate + H+ + L-homocysteine | cytosol | 2.5.1.49 | HMPREF2085_RS00270 | -
5-MethyltetrahydrofolateL-homocysteine S-methyltransferase | 5-Methyltetrahydrofolate + L-homocysteine <=> H+ + L-methionine + 5,6,7,8-Tetrahydrofolate | cytosol | 2.1.1.13 | HMPREF2085_RS04015 | -
Methionine Adenosyltransferase | ATP + H2O + L-methionine => S-Adenosyl-L-methionine + phosphate + Diphosphate | cytosol | 2.5.1.6 | HMPREF2085_RS05160 | -
methionine g lyase | H2O + L-methionine => 2-Oxobutanoate + Methanethiol + Ammonium | cytosol | 4.4.1.11 | HMPREF2085_RS11030 | -
L-methionine-S-oxide reductase, reversible | L-Methionine Sulfoxide + Reduced thioredoxin <=> H2O + L-methionine + Oxidized thioredoxin | cytosol | 1.8.4.13, 1.8.4.14 | HMPREF2085_RS08180 or HMPREF2085_RS04175 | -
cysteine synthase | O-Acetyl-L-serine + Hydrogen sulfide => Acetate + L-cysteine + H+ | cytosol | 2.5.1.47 | HMPREF2085_RS06805 or HMPREF2085_RS11475 or HMPREF2085_RS05930 | -
Cysteine Transaminase | 2-Oxoglutarate + L-cysteine <=> L-glutamate + 3-mercaptopyruvate | cytosol | 2.6.1.1, 2.6.1.3 | HMPREF2085_RS04795 or HMPREF2085_RS08450 or HMPREF2085_RS11025 | -
O-Acetyl-L-homoserine succinate-lyase (adding cysteine) | O-Acetyl-L-homoserine + L-cysteine => Acetate + L-cystathionine + H+ | cytosol | 2.5.1.48 | HMPREF2085_RS04460 | -
O-succinylhomoserine lyase (L-cysteine) | L-cysteine + O-Succinyl-L-homoserine => L-cystathionine + H+ + Succinate | cytosol | 2.5.1.48 | HMPREF2085_RS00270 or HMPREF2085_RS04460 | -
O-succinylhomoserine lyase (H2S), irreversible | Hydrogen sulfide + O-Succinyl-L-homoserine => H+ + L-homocysteine + Succinate | cytosol | 4.2.99.9 | HMPREF2085_RS00270 or HMPREF2085_RS04460 | -
homoserine O-succinyltransferase | L-homoserine + Succinyl-CoA => CoA + O-Succinyl-L-homoserine | cytosol | 2.3.1.46 | HMPREF2085_RS11490 | -
O-succinylhomoserine lyase (elimination) | H2O + O-Succinyl-L-homoserine => 2-Oxobutanoate + H+ + Ammonium + Succinate | cytosol | - | HMPREF2085_RS04460 | -
RE3009C | Phosphoadenosine phosphosulfate + Reduced thioredoxin => 2 H+ + adenosine 3,5-bismonophosphate(4-) + Sulfite + Oxidized thioredoxin | cytosol | - | HMPREF2085_RS01060 | -
Serine acetyltransferase (EC 2.3.1.30) | Acetyl-CoA + L-serine => O-Acetyl-L-serine + CoA | cytosol | 2.3.1.30 | HMPREF2085_RS11480 | -
L-Serine Ammonia-Lyase Ec:4.3.1.17 | L-serine => Ammonium + Pyruvate | cytosol | 4.3.1.17 | (HMPREF2085_RS06545 and HMPREF2085_RS06545) or (HMPREF2085_RS01410 or HMPREF2085_RS11020) | -

Subsystem: Methionine and cysteine metabolism